MapMan bin: Amino acid metabolism > biosynthesis > aspartate family > aspartate-derived amino acids > methionine > salvage pathway
Species: Carica papaya
Database: MapMan bin assignment (PLAZA 5.0)
Identifier: 4.1.2.2.6.4
Parent bin: Amino acid metabolism > biosynthesis > aspartate family > aspartate-derived amino acids > methionine
Child terms with annotated genes: Amino acid metabolism > biosynthesis > aspartate family > aspartate-derived amino acids > methionine > salvage pathway > methylthioadenosine nucleosidase (MTN) (1); Amino acid metabolism > biosynthesis > aspartate family > aspartate-derived amino acids > methionine > salvage pathway > methylthioribose kinase (MTK) (1); Amino acid metabolism > biosynthesis > aspartate family > aspartate-derived amino acids > methionine > salvage pathway > methylthioribose-1-phosphate isomerase (MTI) (1); Amino acid metabolism > biosynthesis > aspartate family > aspartate-derived amino acids > methionine > salvage pathway > trifunctional methylthioribulose-1-phosphate dehydratase/enolase/phosphatase (DEP) (2); Amino acid metabolism > biosynthesis > aspartate family > aspartate-derived amino acids > methionine > salvage pathway > acireductone dioxygenase (ARD) (2)

Amino acid metabolism > biosynthesis > aspartate family > aspartate-derived amino acids > methionine > salvage pathway > methylthioadenosine nucleosidase (MTN) (1):
- Cpa.g.sc37.201

Amino acid metabolism > biosynthesis > aspartate family > aspartate-derived amino acids > methionine > salvage pathway > methylthioribose kinase (MTK) (1):
- Cpa.g.sc106.101

Amino acid metabolism > biosynthesis > aspartate family > aspartate-derived amino acids > methionine > salvage pathway > methylthioribose-1-phosphate isomerase (MTI) (1):
Cpa.g.sc28.23

Amino acid metabolism > biosynthesis > aspartate family > aspartate-derived amino acids > methionine > salvage pathway > trifunctional methylthioribulose-1-phosphate dehydratase/enolase/phosphatase (DEP) (2):
- Cpa.g.sc83.52
- Cpa.g.sc80.76

Amino acid metabolism > biosynthesis > aspartate family > aspartate-derived amino acids > methionine > salvage pathway > acireductone dioxygenase (ARD) (2):
- Cpa.g.sc44.121
- Cpa.g.sc44.120
